Phospholipid metabolism in Gluconobacter roseus NBRC 3990

Class: Lipid metabolism. Proteins placed by automatic annotation (unreviewed entries).

Member: acyl phosphate:glycerol-3-phosphate acyltransferase (EC 2.3.1.275). Genes: plsY (GRO01_25320, A0A4Y3MAP0)
  an acyl phosphate + sn-glycerol 3-phosphate = a 1-acyl-sn-glycero-3-phosphate + phosphate [RHEA:34075]
Member: phosphate acyltransferase (EC 2.3.1.274). Genes: plsX (GRO01_13860, A0A4Y3M3D2)
  a fatty acyl-[ACP] + phosphate = an acyl phosphate + holo-[ACP] [RHEA:42292]
